UDP-4-deoxy-4-formamido-beta-L-arabinose biosynthesis in Photorhabdus asymbiotica subsp. asymbiotica ATCC 43949

Class: Nucleotide-sugar biosynthesis. Proteins placed by automatic annotation (unreviewed entries).

Sub-pathway: UDP-4-deoxy-4-formamido-beta-L-arabinose from UDP-alpha-D-glucuronate
Step 1 of 3: UDP-glucuronic acid oxidase (UDP-4-keto-hexauronic acid decarboxylating) (EC 1.1.1.305); UDP-4-amino-4-deoxy-L-arabinose formyltransferase (EC 2.1.2.13). Genes: arnA (PAU_01877, C7BHM2)
  UDP-alpha-D-glucuronate + NAD(+) = UDP-beta-L-threo-pentopyranos-4-ulose + CO2 + NADH [RHEA:24702]
  UDP-4-amino-4-deoxy-beta-L-arabinose + (6R)-10-formyltetrahydrofolate = UDP-4-deoxy-4-formamido-beta-L-arabinose + (6S)-5,6,7,8-tetrahydrofolate + H(+) [RHEA:24706]
Step 2 of 3: UDP-4-amino-4-deoxy-L-arabinose aminotransferase (EC 2.6.1.87). Genes: arnB (PAU_01875, C7BHM0)
  UDP-4-amino-4-deoxy-beta-L-arabinose + 2-oxoglutarate = UDP-beta-L-threo-pentopyranos-4-ulose + L-glutamate [RHEA:24710]
